Organism: Brettanomyces bruxellensis. Proteins placed by automatic annotation (unreviewed entries).

Member: tetrahydrofolate synthase (EC 6.3.2.17). Genes: MET7 (DEBR0S4_02916G, A0A7D9D014)
  (6S)-5,6,7,8-tetrahydrofolyl-(gamma-L-Glu)(n) + L-glutamate + ATP = (6S)-5,6,7,8-tetrahydrofolyl-(gamma-L-Glu)(n+1) + ADP + phosphate + H(+) [RHEA:10580]
Member: dihydrofolate synthase (EC 6.3.2.12). Genes: FOL3 (DEBR0S6_05050G, A0A7D9H4H7)
  7,8-dihydropteroate + L-glutamate + ATP = 7,8-dihydrofolate + ADP + phosphate + H(+) [RHEA:23584]

Pathway: tetrahydrofolylpolyglutamate biosynthesis (cofactor biosynthesis) in Brettanomyces bruxellensis.
